One subsystem of EMBL GEMs Dyella jiangningensis SBZ 3 12, a genome-scale metabolic model of Dyella jiangningensis SBZ 3 12: 6 reactions and 3 genes.
The model file names no subsystems; reactions are grouped by the subsystem or pathway that their identifiers have in BiGG, VMH, KEGG or MetaCyc, so a group may be only a fragment of its pathway.

- Acetyl-CoA + Decanoyl CoA <=> 3-Oxododecanoyl-CoA + CoA in the cytosol. Acetyl CoA C acyltransferase  decanoyl CoA (EC 2.3.1.16), encoded by WP_038617564.1.
- Acetyl-CoA + Dodecanoyl CoA n C120CoA <=> 3-Oxotetradecanoyl-CoA + CoA in the cytosol. Acetyl CoA C acyltransferase  dodecanoyl CoA, encoded by WP_038617564.1.
- O2 + 2 2-Methylbutanoyl-CoA => 2 H2O + 2 Trans-2-Methylbut-2-enoyl-CoA in the cytosol. Acyl CoA dehydrogenase  2 methylbutnoyl CoA (EC 1.3.99.2), encoded by WP_038616541.1.
- NAD+ + Decanoyl CoA <=> Trans-Dec-2-enoyl-CoA + H+ + NADH in the cytosol. Acyl CoA dehydrogenase  decanoyl CoA (EC 1.1.1, 1.3.99.3), encoded by WP_038616541.1.
- NAD+ + Dodecanoyl CoA n C120CoA <=> H+ + NADH + Trans Dodec 2 enoyl CoA in the cytosol. Acyl CoA dehydrogenase  dodecanoyl CoA, encoded by WP_038616541.1.
- NAD+ + 3-Hydroxy-2-methylpropanoate => H+ + NADH + S Methylmalonate semialdehyde in the cytosol. 3 hydroxyacyl CoA dehydrogenase, encoded by WP_038617567.1.

Subsystem: Lipids